# Pyrimidine metabolism - Candidatus Amoebophilus asiaticus
KEGG pathway aas00240
Organism: Candidatus Amoebophilus asiaticus (Prokaryotes > Bacteria > Bacteroidota > Amoebophilus)
The steps and any description are KEGG's general ones. This genome's genes are matched to them by orthology.
Class: Metabolism > Nucleotide metabolism

Deoxyribonucleotide biosynthesis, ADP/GDP/CDP/UDP => dATP/dGTP/dCTP/dUTP (module M00053, complete in this genome):
1. ADP => dADP. dADP + Thioredoxin disulfide + H2O <=> Thioredoxin + ADP (R02017, EC 1.17.4.1). Catalysed by ribonucleoside-diphosphate reductase alpha chain: Aasi_0536; ribonucleoside-diphosphate reductase beta chain: Aasi_0535.
2. dADP => dATP. ATP + dADP <=> ADP + dATP (R01137, EC 2.7.4.6). Catalysed by nucleoside-diphosphate kinase: Aasi_0474.
3. New starting compound: GDP => dGDP. dGDP + Thioredoxin disulfide + H2O <=> GDP + Thioredoxin (R02019, EC 1.17.4.1). Catalysed by ribonucleoside-diphosphate reductase alpha chain: Aasi_0536; ribonucleoside-diphosphate reductase beta chain: Aasi_0535.
4. dGDP => dGTP. ATP + dGDP <=> ADP + dGTP (R01857, EC 2.7.4.6). Catalysed by nucleoside-diphosphate kinase: Aasi_0474.
5. New starting compound: CDP => dCDP. dCDP + Thioredoxin disulfide + H2O <=> Thioredoxin + CDP (R02024, EC 1.17.4.1). Catalysed by ribonucleoside-diphosphate reductase alpha chain: Aasi_0536; ribonucleoside-diphosphate reductase beta chain: Aasi_0535.
6. dCDP <=> dCTP. ATP + dCDP <=> ADP + dCTP (R02326, EC 2.7.4.6). Catalysed by nucleoside-diphosphate kinase: Aasi_0474.
7. New starting compound: UDP => dUDP. dUDP + Thioredoxin disulfide + H2O <=> Thioredoxin + UDP (R02018, EC 1.17.4.1). Catalysed by ribonucleoside-diphosphate reductase alpha chain: Aasi_0536; ribonucleoside-diphosphate reductase beta chain: Aasi_0535.
8. dUDP <=> dUTP. ATP + dUDP <=> ADP + dUTP (R02331, EC 2.7.4.6). Catalysed by nucleoside-diphosphate kinase: Aasi_0474.

Pyrimidine deoxyribonucleotide biosynthesis, UDP => dTTP (module M00938, partly present):
1. UDP => dUDP. Reaction R02018 (Aasi_0536, Aasi_0535), as in step 7 of module M00053.
2. dUDP <=> dUTP. Reaction R02331 (Aasi_0474), as in step 8 of module M00053.
3. dUTP => dUMP. dUTP + H2O <=> dUMP + Diphosphate (R02100, EC 3.6.1.23). Catalysed by dUTP diphosphatase: Aasi_0076.
4. dUMP => dTMP. dUMP + 5,10-Methylenetetrahydrofolate <=> Dihydrofolate + dTMP (R02101, EC 2.1.1.45). Catalysed by thymidylate synthase: Aasi_1410.
5. dTMP => dTDP. Reaction R02094. No gene is listed for this step.
6. dTDP <=> dTTP. ATP + dTDP <=> ADP + dTTP (R02093, EC 2.7.4.6). Catalysed by nucleoside-diphosphate kinase: Aasi_0474.

Further reactions:
UDP <=> UTP. ATP + UDP <=> ADP + UTP (R00156, EC 2.7.4.6). Catalysed by nucleoside-diphosphate kinase: Aasi_0474.
CTP <=> CDP. ATP + CDP <=> ADP + CTP (R00570, EC 2.7.4.6). Catalysed by nucleoside-diphosphate kinase: Aasi_0474.
dCMP => dUMP. dCMP + H2O <=> dUMP + Ammonia (R01663, EC 3.5.4.12). Catalysed by dCMP deaminase: Aasi_1340.
2'-Deoxy-5-hydroxymethylcytidine-5'-diphosphate => 2'-Deoxy-5-hydroxymethylcytidine-5'-triphosphate. 2'-Deoxy-5-hydroxymethylcytidine-5'-diphosphate + ATP <=> 2'-Deoxy-5-hydroxymethylcytidine-5'-triphosphate + ADP (R00139, EC 2.7.4.6). Catalysed by nucleoside-diphosphate kinase: Aasi_0474.

Compounds on the reference map, across all species:
UDP; DNA; RNA; CMP; CTP; L-Glutamine; UTP; Urea; beta-Alanine; UMP; Uracil; CDP; 5-Phospho-alpha-D-ribose 1-diphosphate; Carbamoyl phosphate; Thymine; Thymidine; 3-Oxopropanoate; dCMP; Orotate; Uridine; (S)-Dihydroorotate; dTDP; dTMP; dUMP; Cytosine; Malonate; 5,6-Dihydrouracil; N-Carbamoyl-L-aspartate; dCTP; dTTP; dUTP; Cytidine; Deoxyuridine; 2-Deoxy-D-ribose 1-phosphate; dCDP; Barbiturate; Deoxycytidine; 3',5'-Cyclic CMP; 3-Hydroxypropanoate; Orotidine 5'-phosphate; Pseudouridine 5'-phosphate; (R)-3-Amino-2-methylpropanoate; dUDP; 3'-UMP; Carbamate; Pseudouridine; Methylmalonate; 2',3'-Cyclic CMP; 2',3'-Cyclic UMP; 5-Methylcytosine; 3-Ureidopropionate; 5-Hydroxymethyldeoxycytidylate; 5-Methylbarbiturate; 3'-CMP; P1,P4-Bis(5'-uridyl) tetraphosphate; 2'-Deoxy-5-hydroxymethylcytidine-5'-diphosphate; 2'-Deoxy-5-hydroxymethylcytidine-5'-triphosphate; 3-Oxo-3-ureidopropanoate; (Z)-3-Ureidoacrylate peracid; (Z)-3-Peroxyaminoacrylate; Aminoacrylate; Ureidoacrylate; 3-Oxo-3-ureidoisobutyrate; (R)-5,6-Dihydrothymine; (R)-3-Ureidoisobutyrate; 3',5'-Cyclic UMP

Modules complete in this genome:
Deoxyribonucleotide biosynthesis, ADP/GDP/CDP/UDP => dATP/dGTP/dCTP/dUTP (M00053)

Related pathways:
Pentose phosphate pathway; Alanine, aspartate and glutamate metabolism; Valine, leucine and isoleucine degradation
